A KEGG organism pathway
Organism: Sphingomonas panacisoli (Prokaryotes > Bacteria > Alphaproteobacteria > Sphingomonas)
Genes are placed on KEGG's reference pathway by orthology. The organism may not use every step.
Only part of this genome's gene assignments is listed here.

Reactions:
7-Methyl-3-oxo-6-octenoyl-CoA => 5-Methylhex-4-enoyl-CoA. 7-Methyl-3-oxo-6-octenoyl-CoA + CoA <=> 5-Methylhex-4-enoyl-CoA + Acetyl-CoA (R08091, EC 2.3.1.16). Catalysed by acetyl-CoA acyltransferase: FPZ24_02855, FPZ24_05945.
(2E)-5-Methylhexa-2,4-dienoyl-CoA => 3-Hydroxy-5-methylhex-4-enoyl-CoA. (2E)-5-Methylhexa-2,4-dienoyl-CoA + H2O <=> 3-Hydroxy-5-methylhex-4-enoyl-CoA (R08093, EC 4.2.1.17). Catalysed by enoyl-CoA hydratase: FPZ24_01765.
5-Methyl-3-oxo-4-hexenoyl-CoA => 3-Methylcrotonyl-CoA. 5-Methyl-3-oxo-4-hexenoyl-CoA + CoA <=> 3-Methylcrotonyl-CoA + Acetyl-CoA (R08095, EC 2.3.1.16). Catalysed by acetyl-CoA acyltransferase: FPZ24_02855, FPZ24_05945.
cis-2-Methyl-5-isopropylhexa-2,5-dienoyl-CoA => 3-Hydroxy-2,6-dimethyl-5-methylene-heptanoyl-CoA. cis-2-Methyl-5-isopropylhexa-2,5-dienoyl-CoA + H2O <=> 3-Hydroxy-2,6-dimethyl-5-methylene-heptanoyl-CoA (R06411, EC 4.2.1.17). Catalysed by enoyl-CoA hydratase: FPZ24_01765.
trans-2-Methyl-5-isopropylhexa-2,5-dienoyl-CoA => 3-Hydroxy-2,6-dimethyl-5-methylene-heptanoyl-CoA. trans-2-Methyl-5-isopropylhexa-2,5-dienoyl-CoA + H2O <=> 3-Hydroxy-2,6-dimethyl-5-methylene-heptanoyl-CoA (R06412, EC 4.2.1.17). Catalysed by enoyl-CoA hydratase: FPZ24_01765.

This pathway is Pinene, camphor and geraniol degradation - Sphingomonas panacisoli.
KEGG pathway spai00907
Class: Metabolism > Metabolism of terpenoids and polyketides
